# Autophagy - other - Clarias gariepinus (North African catfish)
KEGG pathway cgar04136
Organism: Clarias gariepinus (North African catfish) (Eukaryotes > Animals > Fishes > Siluriformes)
Projected from a reference pathway through KEGG orthologs, so not all of it need apply to this organism.
Class: Cellular Processes > Transport and catabolism

Autophagy is a degradative pathway for the removal of cytoplasmic materials in eukaryotic cells, and is characterized by the formation of a double-membrane structure called the autophagosome, either in a housekeeping capacity or during stress and senescence. The process of autophagy could be divided into several stages: induction, vesicle nucleation, elongation and closure, and fusion and digestion. Most essential autophagic machineries are conserved throughout eukaryotes (see map04140 for animals and map04138 for fungi). This map is for other eukaryotes including plants and protists, where autophagy related genes (ATGs) play similar roles in the life cycle. However, autophagy has been relatively less studied in lower eukaryotes.

## Interactions and regulation (reference wiring, genes placed by orthology)
* Key: -> activation, -| inhibition, => induced expression, =| repressed expression, --- binding, -+- dissociation, ..> indirect effect, -/- lost interaction, ... state change.
* rptor --- mtor
* mtor --- mlst8
* the complex of rptor + mtor + mlst8 -| the complex of ulk2 + atg13 + atg101 (phosphorylation)
* the complex of rptor + mtor + mlst8 -> igbp1
* igbp1 -> ppp2caa/ppp2cb
* ppp2caa/ppp2cb -| the complex of ulk2 + atg13 + atg101 (dephosphorylation)
* ulk2 -> atg13
* atg13 --- atg101
* pik3c3 -> 1-Phosphatidyl-D-myo-inositol (phosphorylation)
* atg10 -> atg12
* atg5 --- atg12
* atg16l1 --- the complex of atg12 + atg5
* the complex of atg16l1 + atg12 + atg5 -> gabarapb group (gabarapb, gabarapl2, 128512156 [GABARAP], zgc:92606) (indirect effect)
* the complex of atg16l1 + atg12 + atg5 -> atg3
* atg3 -> gabarapb group
* atg4da group (atg4da, atg4a, atg4c, atg4b, 128516030 [ATG4]) -> gabarapb group
* atg4da group -| the complex of gabarapb group + Phosphatidylethanolamine
* atg7 -> atg12; gabarapb group

## Genes
* pik3c3 (128527815): phosphatidylinositol 3-kinase [K00914; EC 2.7.1.137]
* ppp2caa (128505908): serine/threonine-protein phosphatase 2A catalytic subunit [K04382; EC 3.1.3.16]
* ppp2cb (128545556): serine/threonine-protein phosphatase 2A catalytic subunit [K04382; EC 3.1.3.16]
* mtor (128529741): serine/threonine-protein kinase mTOR [K07203; EC 2.7.11.1]
* rptor (128526297): regulatory associated protein of mTOR [K07204]
* mlst8 (128541651): target of rapamycin complex subunit LST8 [K08266]
* ulk2 (128533107): serine/threonine-protein kinase ULK2 [K08269; EC 2.7.11.1]
* atg13 (128519340): autophagy-related protein 13 [K08331]
* pik3r4 (128519970): phosphoinositide-3-kinase, regulatory subunit 4 [K08333; EC 2.7.11.1]
* becn1 (128517180): beclin [K08334]
* atg12 (128520447): ubiquitin-like protein ATG12 [K08336]
* atg7 (128511671): ubiquitin-like modifier-activating enzyme ATG7 [K08337]
* atg5 (128513183): autophagy-related protein 5 [K08339]
* 128512156: GABA(A) receptor-associated protein [K08341]
* zgc:92606 (128520909): GABA(A) receptor-associated protein [K08341]
* gabarapb (128526816): GABA(A) receptor-associated protein [K08341]
* gabarapl2 (128532355): GABA(A) receptor-associated protein [K08341]
* atg4da (128506630): cysteine protease ATG4 [K08342; EC 3.4.22.-]
* 128516030: cysteine protease ATG4 [K08342; EC 3.4.22.-]
* atg4a (128517070): cysteine protease ATG4 [K08342; EC 3.4.22.-]
* atg4c (128526101): cysteine protease ATG4 [K08342; EC 3.4.22.-]
* atg4b (128526609): cysteine protease ATG4 [K08342; EC 3.4.22.-]
* atg3 (128526547): ubiquitin-like-conjugating enzyme ATG3 [K08343]
* igbp1 (128511820): immunoglobulin-binding protein 1 [K17606]
* atg10 (128545496): ubiquitin-like-conjugating enzyme ATG10 [K17888]
* atg16l1 (128533163): autophagy-related protein 16-1 [K17890]
* atg2a (128531614): autophagy-related protein 2 [K17906]
* atg2b (128535575): autophagy-related protein 2 [K17906]
* atg9b (128520640): autophagy-related protein 9 [K17907]
* atg9a (128527174): autophagy-related protein 9 [K17907]
* wipi2 (128519057): autophagy-related protein 18 [K17908]
* wipi1 (128544681): autophagy-related protein 18 [K17908]
* atg101 (128545673): autophagy-related protein 101 [K19730]
